Glutathione metabolism in Falsiruegeria mediterranea M17

Class: Sulfur metabolism. Proteins placed by automatic annotation (unreviewed entries).

Member: glutathione gamma-glutamate hydrolase (EC 3.4.19.13); gamma-glutamyltransferase (EC 2.3.2.2). Genes: ggt (TRM7615_01761, A0A2R8C7C8)
  an S-substituted glutathione + H2O = an S-substituted L-cysteinylglycine + L-glutamate [RHEA:59468]
  glutathione + H2O = L-cysteinylglycine + L-glutamate [RHEA:28807]
  an N-terminal (5-L-glutamyl)-[peptide] + an alpha-amino acid = 5-L-glutamyl amino acid + an N-terminal L-alpha-aminoacyl-[peptide] [RHEA:23904]
